# Methane metabolism - Leptospira iowaensis
KEGG pathway liow00680
Organism: Leptospira iowaensis (Prokaryotes > Bacteria > Spirochaetota > Leptospira)
Genes are placed on KEGG's reference pathway by orthology. The organism may not use every step.
Only part of this genome's gene assignments is listed here.
Class: Metabolism > Energy metabolism

Serine biosynthesis, glycerate-3P => serine (module M00020, partly present):
1. 3-Phospho-D-glycerate => 3-Phosphonooxypyruvate. Reaction R01513.
2. 3-Phosphonooxypyruvate => O-Phospho-L-serine. O-Phospho-L-serine + 2-Oxoglutarate <=> 3-Phosphonooxypyruvate + L-Glutamate (R04173, EC 2.6.1.52). Catalysed by phosphoserine aminotransferase: serC (AB3N60_12025).
3. O-Phospho-L-serine => L-Serine. O-Phospho-L-serine + H2O <=> L-Serine + Orthophosphate (R00582, EC 3.1.3.3). Catalysed by phosphoserine phosphatase: serB (AB3N60_03980).

Further reactions:
- Glycine => L-Serine. 5,10-Methylenetetrahydrofolate + Glycine + H2O <=> Tetrahydrofolate + L-Serine (R00945, EC 2.1.2.1). Catalysed by glycine hydroxymethyltransferase: glyA (AB3N60_04875).
- D-Glycerate => 2-Phospho-D-glycerate. D-Glycerate + ATP <=> 2-Phospho-D-glycerate + ADP (R08572, EC 2.7.1.165). Catalysed by glycerate 2-kinase: AB3N60_12470.
- 2-Phospho-D-glycerate <=> Phosphoenolpyruvate. 2-Phospho-D-glycerate <=> Phosphoenolpyruvate + H2O (R00658, EC 4.2.1.11). Catalysed by enolase 1/2/3: eno (AB3N60_08460).
- Acetate <=> Acetyl-CoA. ATP + Acetate + CoA <=> AMP + Diphosphate + Acetyl-CoA (R00235, EC 6.2.1.1). Catalysed by acetyl-CoA synthetase: acs (AB3N60_17525).
- D-Fructose 1,6-bisphosphate => D-Fructose 6-phosphate. D-Fructose 1,6-bisphosphate + H2O <=> D-Fructose 6-phosphate + Orthophosphate (R00762, EC 3.1.3.11). Catalysed by fructose-1,6-bisphosphatase I: fbp (AB3N60_07710).
- L-Serine => 5,10-Methylenetetrahydromethanopterin. L-Serine + 5,6,7,8-Tetrahydromethanopterin <=> 5,10-Methylenetetrahydromethanopterin + Glycine + H2O (R09099, EC 2.1.2.1). Catalysed by glycine hydroxymethyltransferase: glyA.
- 2-Phospho-D-glycerate <=> 3-Phospho-D-glycerate (R01518, EC 5.4.2.12). Catalysed by 2,3-bisphosphoglycerate-independent phosphoglycerate mutase: gpmI (AB3N60_02360).
